Lipopolysaccharide biosynthesis in Rhizobium lentis

Class: Bacterial outer membrane biogenesis. Proteins placed by automatic annotation (unreviewed entries).

Member: 3-deoxy-8-phosphooctulonate synthase (EC 2.5.1.55). Genes: kdsA (GGI59_002489, A0A7W8UMQ8)
  D-arabinose 5-phosphate + phosphoenolpyruvate + H2O = 3-deoxy-alpha-D-manno-2-octulosonate-8-phosphate + phosphate [RHEA:14053]
